Organism: Arabidopsis thaliana
Source: MapMan bin assignment (MapMan store resource 532)

Genes assigned to this bin (9):
SYP111 SYP112 SYP121 SYP122 SYP123 SYP124 SYP125 SYP131 SYP132

MapMan bin: Vesicle trafficking > multi-pathway trafficking regulation > target membrane fusion > SNARE membrane fusion complexes > Qa-type SNARE components > SYP1-group component
Identifier: 22.5.3.1.1.1
Parent bin: Vesicle trafficking > multi-pathway trafficking regulation > target membrane fusion > SNARE membrane fusion complexes > Qa-type SNARE components
